Organism: Zea mays
Source: MapMan bin assignment (MapMan store resource 537)

Tryptophan aminotransferase (5):
LOC100193435, LOC100272716, LOC100285505, LOC103634861, LOC103649700

Flavin-dependent monooxygenase (18):
LOC100283420, Zm00001d005602, Zm00001d047670, LOC100192827, LOC103649553, LOC103629142, LOC100281459, LOC100282971, LOC100037821, LOC100280444, LOC103640553, Zm00001d000445, LOC103631751, LOC103655123, LOC100281570, LOC103646858, LOC100282977, LOC100281864

MapMan bin: Phytohormone action > auxin > biosynthesis > indole-3-pyruvic acid (IPyA) pathway
Identifier: 11.2.1.1
Parent bin: Phytohormone action > auxin > biosynthesis
Child terms with annotated genes: Phytohormone action > auxin > biosynthesis > indole-3-pyruvic acid (IPyA) pathway > tryptophan aminotransferase (5); Phytohormone action > auxin > biosynthesis > indole-3-pyruvic acid (IPyA) pathway > flavin-dependent monooxygenase (YUCCA) (18)
